LPS core biosynthesis in marine gamma proteobacterium HTCC2143

Class: Bacterial outer membrane biogenesis. Proteins placed by automatic annotation (unreviewed entries).

Member: D-glycero-beta-D-manno-heptose-7-phosphate kinase (EC 2.7.1.167); D-glycero-beta-D-manno-heptose 1-phosphate adenylyltransferase (EC 2.7.7.70). Genes: hldE (GP2143_16111, A0Y9J2)
  D-glycero-beta-D-manno-heptose 7-phosphate + ATP = D-glycero-beta-D-manno-heptose 1,7-bisphosphate + ADP + H(+) [RHEA:27473]
  D-glycero-beta-D-manno-heptose 1-phosphate + ATP + H(+) = ADP-D-glycero-beta-D-manno-heptose + diphosphate [RHEA:27465]
Member: lipid IVA 3-deoxy-D-manno-octulosonic acid transferase (EC 2.4.99.12). Genes: GP2143_16131 (A0Y9J6)
  lipid IVA (E. coli) + CMP-3-deoxy-beta-D-manno-octulosonate = alpha-Kdo-(2->6)-lipid IVA (E. coli) + CMP + H(+) [RHEA:28066]
Member: 3-deoxy-D-manno-octulosonic acid kinase (EC 2.7.1.166). Genes: kdkA (GP2143_05940, A0YBN8)
  an alpha-Kdo-(2->6)-lipid IVA + ATP = a 4-O-phospho-alpha-Kdo-(2->6)-lipid IVA + ADP + H(+) [RHEA:74271]
Other members. Genes: GP2143_14061 (A0Y8D2)
